Selenocysteinyl-tRNA(Sec) biosynthesis in Rossellomorea marisflavi

Class: Aminoacyl-tRNA biosynthesis. Proteins placed by automatic annotation (unreviewed entries).

Sub-pathway: L-seryl-tRNA(Sec) from L-serine and tRNA(Sec)
Step 1 of 1: serine--tRNA ligase (EC 6.1.1.11). Genes: serS (AF331_09085, A0A0M0GL75)
  tRNA(Sec) + L-serine + ATP = L-seryl-tRNA(Sec) + AMP + diphosphate + H(+) [RHEA:42580]
  tRNA(Ser) + L-serine + ATP = L-seryl-tRNA(Ser) + AMP + diphosphate + H(+) [RHEA:12292]
